A KEGG organism pathway
Organism: Alloyangia pacifica (Prokaryotes > Bacteria > Alphaproteobacteria > Alloyangia)
Genes are placed on KEGG's reference pathway by orthology. The organism may not use every step.
Only part of this genome's gene assignments is listed here.

## Reaction sequence 1 (genes listed for only part of it)
1) D-Erythrose 4-phosphate <=> 4-Phospho-D-erythronate. Reaction R01825.
2) 4-Phospho-D-erythronate <=> 2-Oxo-3-hydroxy-4-phosphobutanoate. Reaction R04210.
3) 2-Oxo-3-hydroxy-4-phosphobutanoate <=> O-Phospho-4-hydroxy-L-threonine. O-Phospho-4-hydroxy-L-threonine + 2-Oxoglutarate <=> 2-Oxo-3-hydroxy-4-phosphobutanoate + L-Glutamate (R05085, EC 2.6.1.52). Catalysed by phosphoserine aminotransferase: CEW88_01795.
4) O-Phospho-4-hydroxy-L-threonine => 2-Amino-3-oxo-4-phosphonooxybutyrate. O-Phospho-4-hydroxy-L-threonine + NAD+ <=> 2-Amino-3-oxo-4-phosphonooxybutyrate + NADH + H+ (R05681, EC 1.1.1.262). Catalysed by 4-hydroxythreonine-4-phosphate dehydrogenase: CEW88_06325, CEW88_13520.
5) 2-Amino-3-oxo-4-phosphonooxybutyrate => 3-Amino-2-oxopropyl phosphate. 2-Amino-3-oxo-4-phosphonooxybutyrate <=> 3-Amino-2-oxopropyl phosphate + CO2 (R07406, EC 1.1.1.262). Catalysed by 4-hydroxythreonine-4-phosphate dehydrogenase: CEW88_06325, CEW88_13520.
6) 3-Amino-2-oxopropyl phosphate => Pyridoxine phosphate. 3-Amino-2-oxopropyl phosphate + 1-Deoxy-D-xylulose 5-phosphate <=> Pyridoxine phosphate + Orthophosphate + 2 H2O (R05838, EC 2.6.99.2). Catalysed by pyridoxine 5-phosphate synthase: CEW88_01570.
7) Pyridoxine phosphate => Pyridoxal phosphate. Pyridoxine phosphate + Oxygen <=> Hydrogen peroxide + Pyridoxal phosphate (R00278, EC 1.4.3.5). Catalysed by pyridoxamine 5'-phosphate oxidase: pdxH (CEW88_07585).

## Further reactions
  O-Phospho-4-hydroxy-L-threonine => 4-Hydroxy-L-threonine. O-Phospho-4-hydroxy-L-threonine + H2O <=> 4-Hydroxy-L-threonine + Orthophosphate (R05086, EC 4.2.3.1). Catalysed by threonine synthase: CEW88_10735.
  Pyridoxine <=> Pyridoxal. Pyridoxine + Oxygen <=> Pyridoxal + Hydrogen peroxide (R01711, EC 1.4.3.5). Catalysed by pyridoxamine 5'-phosphate oxidase: pdxH.
  Pyridoxamine phosphate => Pyridoxal phosphate. Pyridoxamine phosphate + H2O + Oxygen <=> Pyridoxal phosphate + Ammonia + Hydrogen peroxide (R00277, EC 1.4.3.5). Catalysed by pyridoxamine 5'-phosphate oxidase: pdxH.
  Pyridoxamine <=> Pyridoxal. Pyridoxamine + H2O + Oxygen <=> Pyridoxal + Ammonia + Hydrogen peroxide (R01710, EC 1.4.3.5). Catalysed by pyridoxamine 5'-phosphate oxidase: pdxH.

Name of this pathway: Vitamin B6 metabolism - Alloyangia pacifica
KEGG pathway ypac00750
Class: Metabolism > Metabolism of cofactors and vitamins
